A KEGG organism pathway
Organism: Winkia neuii subsp. anitrata (Prokaryotes > Bacteria > Actinomycetota > Winkia)
Derived from the reference map by orthology, which does not show that the pathway is active here.
Only part of this genome's gene assignments is listed here.

Reactions
* Phosphatidate => CDP-diacylglycerol. CTP + Phosphatidate <=> Diphosphate + CDP-diacylglycerol (R01799, EC 2.7.7.41). Catalysed by phosphatidate cytidylyltransferase: PIG85_04655.
* sn-Glycero-3-phosphocholine => sn-Glycerol 3-phosphate + Choline. sn-Glycero-3-phosphocholine + H2O <=> Choline + sn-Glycerol 3-phosphate (R01030, EC 3.1.4.46). Catalysed by glycerophosphoryl diester phosphodiesterase: PIG85_03805, PIG85_08775.
* sn-Glycerol 3-phosphate <=> Glycerone phosphate. sn-Glycerol 3-phosphate + NAD+ <=> Glycerone phosphate + NADH + H+ (R00842, EC 1.1.1.94). Catalysed by glycerol-3-phosphate dehydrogenase (NAD(P)+): PIG85_07095.
* 1-Acyl-sn-glycerol 3-phosphate => Phosphatidate. Phosphatidate + CoA <=> 1-Acyl-sn-glycerol 3-phosphate + Acyl-CoA (R02241, EC 2.3.1.51). Catalysed by 1-acyl-sn-glycerol-3-phosphate acyltransferase: PIG85_05295.
* sn-Glycerol 3-phosphate <=> Glycerone phosphate. sn-Glycerol 3-phosphate + NADP+ <=> Glycerone phosphate + NADPH + H+ (R00844, EC 1.1.1.94). Catalysed by glycerol-3-phosphate dehydrogenase (NAD(P)+): PIG85_07095.
* sn-Glycerol 3-phosphate <=> Glycerone phosphate. sn-Glycerol 3-phosphate + FAD <=> Glycerone phosphate + FADH2 (R00848, EC 1.1.5.3). Catalysed by glycerol-3-phosphate dehydrogenase: PIG85_07755.
* sn-Glycero-3-phosphoethanolamine => Ethanolamine + sn-Glycerol 3-phosphate. sn-Glycero-3-phosphoethanolamine + H2O <=> Ethanolamine + sn-Glycerol 3-phosphate (R01470, EC 3.1.4.46). Catalysed by glycerophosphoryl diester phosphodiesterase: PIG85_03805, PIG85_08775.
* CDP-diacylglycerol => Phosphatidylglycerophosphate. CDP-diacylglycerol + sn-Glycerol 3-phosphate <=> CMP + Phosphatidylglycerophosphate (R01801, EC 2.7.8.5). Catalysed by CDP-diacylglycerol---glycerol-3-phosphate 3-phosphatidyltransferase: pgsA (PIG85_06600).

Name of this pathway: Glycerophospholipid metabolism - Winkia neuii subsp. anitrata
KEGG pathway wne00564
Class: Metabolism > Lipid metabolism
